CMP-3-deoxy-D-manno-octulosonate biosynthesis in Turneriella parva DSM 21527

Class: Nucleotide-sugar biosynthesis. Proteins placed by automatic annotation (unreviewed entries).

Sub-pathway: CMP-3-deoxy-D-manno-octulosonate from 3-deoxy-D-manno-octulosonate and CTP
Step 1 of 1: 3-deoxy-manno-octulosonate cytidylyltransferase (EC 2.7.7.38). Genes: kdsB (Turpa_3773, I4BAV0)
  3-deoxy-alpha-D-manno-oct-2-ulosonate + CTP = CMP-3-deoxy-beta-D-manno-octulosonate + diphosphate [RHEA:23448]
